phosphatidylcholine acyl editing in Enterocloster clostridioformis
Subsystem of YL32 (AGStecher/OMM12-Resource), a genome-scale metabolic model of Enterocloster clostridioformis. It holds 33 reactions.

1. Butanoate:CoA ligase (AMP-forming) (rxn00873_c0), EC 6.2.1.3
   ATP + CoA + Butyrate -> PPi + H+ + AMP + Butyryl-CoA  (cytosol)

2. Palmitate:CoA ligase (AMP-forming) (rxn00947_c0), EC 6.2.1.3
   ATP + CoA + Palmitate -> PPi + H+ + AMP + Palmitoyl-CoA  (cytosol)

3. FACOAL140(ISO) (rxn05247_c0), EC 6.2.1.3
   ATP + CoA + fa1 -> PPi + AMP + fa1coa  (cytosol)

4. FACOAL150(anteiso) (rxn05248_c0), EC 6.2.1.3
   ATP + CoA + fa4 -> PPi + AMP + fa4coa  (cytosol)

5. FACOAL150(ISO) (rxn05249_c0), EC 6.2.1.3
   ATP + CoA + fa3 -> PPi + AMP + fa3coa  (cytosol)

6. FACOAL160(ISO) (rxn05250_c0), EC 6.2.1.3
   ATP + CoA + fa6 -> PPi + AMP + fa6coa  (cytosol)

7. FACOAL170(anteiso) (rxn05251_c0), EC 6.2.1.3
   ATP + CoA + fa12 -> PPi + AMP + fa12coa  (cytosol)

8. FACOAL170(ISO) (rxn05252_c0), EC 6.2.1.3
   ATP + CoA + fa11 -> PPi + AMP + fa11coa  (cytosol)

9. acyl-coenzyme A ligase (rxn05736_c0), EC 6.2.1.3
   ATP + CoA + Myristic acid -> PPi + H+ + AMP + Myristoyl-CoA  (cytosol)

10. fatty-acid-CoA ligase (decanoate transport via vectoral Co-A coupling) (rxn08448_c0), EC 6.2.1.3
   ATP [cytosol] + CoA [cytosol] + H+ [extracellular space] + Decanoate [extracellular space] -> PPi [cytosol] + 2 H+ [cytosol] + AMP [cytosol] + Decanoyl-CoA [cytosol]

11. fatty-acid-CoA ligase (dodecanoate transport via vectoral Co-A coupling) (rxn08449_c0), EC 6.2.1.3
   ATP [cytosol] + CoA [cytosol] + H+ [extracellular space] + ddca [extracellular space] -> PPi [cytosol] + 2 H+ [cytosol] + AMP [cytosol] + Lauroyl-CoA [cytosol]

12. fatty-acid-CoA ligase (tetradecanoate transport via vectoral Co-A coupling) (rxn08450_c0), EC 6.2.1.3
   ATP [cytosol] + CoA [cytosol] + H+ [extracellular space] + Myristic acid [extracellular space] -> PPi [cytosol] + 2 H+ [cytosol] + AMP [cytosol] + Myristoyl-CoA [cytosol]

13. fatty-acid-CoA ligase (tetradecenoate transport via vectoral Co-A coupling) (rxn08451_c0), EC 6.2.1.3
   ATP [cytosol] + CoA [cytosol] + H+ [extracellular space] + tetradecenoate [extracellular space] -> PPi [cytosol] + H+ [cytosol] + AMP [cytosol] + Tetradecenoyl-CoA [cytosol]

14. fatty-acid-CoA ligase (hexadecanoate transport via vectoral Co-A coupling) (rxn08452_c0), EC 6.2.1.3
   ATP [cytosol] + CoA [cytosol] + H+ [extracellular space] + Palmitate [extracellular space] -> PPi [cytosol] + 2 H+ [cytosol] + AMP [cytosol] + Palmitoyl-CoA [cytosol]

15. fatty-acid-CoA ligase (hexadecenoate transport via vectoral Co-A coupling) (rxn08453_c0), EC 6.2.1.3
   ATP [cytosol] + CoA [cytosol] + H+ [extracellular space] + hexadecenoate [extracellular space] -> PPi [cytosol] + H+ [cytosol] + AMP [cytosol] + Hexadecenoyl-CoA [cytosol]

16. fatty-acid-CoA ligase (octadecanoate transport via vectoral Co-A coupling) (rxn08454_c0), EC 6.2.1.3
   ATP [cytosol] + CoA [cytosol] + H+ [extracellular space] + ocdca [extracellular space] -> PPi [cytosol] + 2 H+ [cytosol] + AMP [cytosol] + strcoa [cytosol]

17. fatty-acid-CoA ligase (octadecenoate transport via vectoral Co-A coupling) (rxn08455_c0), EC 6.2.1.3
   ATP [cytosol] + CoA [cytosol] + H+ [extracellular space] + octadecenoate [extracellular space] -> PPi [cytosol] + H+ [cytosol] + AMP [cytosol] + Octadecenoyl-CoA [cytosol]

18. fatty-acid-CoA ligase (hexanoate transport via vectoral Co-A coupling) (rxn08456_c0), EC 6.2.1.3
   ATP [cytosol] + CoA [cytosol] + H+ [extracellular space] + Hexanoate [extracellular space] -> PPi [cytosol] + 2 H+ [cytosol] + AMP [cytosol] + Hexanoyl-CoA [cytosol]

19. fatty-acid-CoA ligase (octanoate transport via vectoral Co-A coupling) (rxn08457_c0), EC 6.2.1.3
   ATP [cytosol] + CoA [cytosol] + H+ [extracellular space] + octanoate [extracellular space] -> PPi [cytosol] + 2 H+ [cytosol] + AMP [cytosol] + Octanoyl-CoA [cytosol]

20. octanoyl-CoA ligase (rxn09444_c0), EC 6.2.1.3
   ATP + CoA + octanoate -> PPi + H+ + AMP + Octanoyl-CoA  (cytosol)

21. fatty-acid--CoA ligase (octadecynoate) (rxn09447_c0), EC 6.2.1.3
   ATP + CoA + octadecynoate -> PPi + AMP + Octadecynoyl-CoA  (cytosol)

22. acyl-coenzyme A ligase (rxn09449_c0), EC 6.2.1.3
   ATP + CoA + ocdca -> PPi + H+ + AMP + strcoa  (cytosol)

23. acyl-coenzyme A ligase (rxn09452_c0), EC 6.2.1.3
   ATP + CoA + ddca -> PPi + H+ + AMP + Lauroyl-CoA  (cytosol)

24. fatty-acid--CoA ligase (decanoate), peroxisomal (rxn09453_c0), EC 6.2.1.3
   ATP + CoA + Decanoate -> PPi + H+ + AMP + Decanoyl-CoA  (cytosol)

25. fatty-acid--CoA ligase (Iso-C16:1) (rxn10019_c0), EC 6.2.1.3
   ATP + CoA + Fatty acid (Iso-C16:1) <-> PPi + H+ + AMP + Iso-C16:1 CoA  (cytosol)

26. fatty-acid--CoA ligase (anteiso-C17:1) (rxn10020_c0), EC 6.2.1.3
   ATP + CoA + Fatty acid (Anteiso-C17:1) <-> PPi + H+ + AMP + Anteiso-C17:1 CoA  (cytosol)

27. fatty-acid--CoA ligase (Iso-C17:1) (rxn10021_c0), EC 6.2.1.3
   ATP + CoA + Fatty acid (Iso-C17:1) <-> PPi + H+ + AMP + Iso-C17:1 CoA  (cytosol)

28. fatty-acid--CoA ligase (Iso-C14:0) (rxn10404_c0), EC 6.2.1.3
   ATP + CoA + fa1 -> PPi + AMP + Iso-C14:0 CoA  (cytosol)

29. fatty-acid--CoA ligase (anteiso-C15:0) (rxn10405_c0), EC 6.2.1.3
   ATP + CoA + fa4 -> PPi + AMP + Anteiso-C15:0 CoA  (cytosol)

30. fatty-acid--CoA ligase (Iso-C15:0) (rxn10406_c0), EC 6.2.1.3
   ATP + CoA + fa3 -> PPi + AMP + Iso-C15:0 CoA  (cytosol)

31. fatty-acid--CoA ligase (Iso-C16:0) (rxn10407_c0), EC 6.2.1.3
   ATP + CoA + fa6 -> PPi + AMP + Iso-C16:0 CoA  (cytosol)

32. fatty-acid--CoA ligase (Iso-C17:0) (rxn10409_c0), EC 6.2.1.3
   ATP + CoA + fa11 -> PPi + AMP + Iso-C17:0 CoA  (cytosol)

33. acyl coa transferase (c18:1(c9)) (rxn12282_c0), EC 6.2.1.3
   ATP + CoA + Oleate -> PPi + H+ + AMP + cis-octadec-9-enoyl-coa  (cytosol)